Multi-process regulation > Programmed Cell Death (PCD) system > CPR5-CKI signalling pathway > cyclin-dependent kinase inhibitor (SIM)
Carpinus fangiana, MapMan bin assignment (PLAZA 5.0)

Identifier: 27.2.9.2
Parent bin: Multi-process regulation > Programmed Cell Death (PCD) system > CPR5-CKI signalling pathway

Genes assigned to this bin (2):
- Cfa010131
- Cfa001771
